IMP biosynthesis via de novo pathway in Trichomalopsis sarcophagae

Class: Purine metabolism. Proteins placed by automatic annotation (unreviewed entries).

Sub-pathway: 5-amino-1-(5-phospho-D-ribosyl)imidazole from N(2)-formyl-N(1)-(5-phospho-D-ribosyl)glycinamide
Step 1 of 2: phosphoribosylformylglycinamidine synthase (EC 6.3.5.3). Genes: TSAR_011041 (A0A232F240)
  N(2)-formyl-N(1)-(5-phospho-beta-D-ribosyl)glycinamide + L-glutamine + ATP + H2O = 2-formamido-N(1)-(5-O-phospho-beta-D-ribosyl)acetamidine + L-glutamate + ADP + phosphate + H(+) [RHEA:17129]
Step 2 of 2: phosphoribosylformylglycinamidine cyclo-ligase (EC 6.3.3.1); phosphoribosylamine--glycine ligase (EC 6.3.4.13); phosphoribosylglycinamide formyltransferase 1 (EC 2.1.2.2). Genes: TSAR_003073 (A0A232FFV6)
  2-formamido-N(1)-(5-O-phospho-beta-D-ribosyl)acetamidine + ATP = 5-amino-1-(5-phospho-beta-D-ribosyl)imidazole + ADP + phosphate + H(+) [RHEA:23032]
  5-phospho-beta-D-ribosylamine + glycine + ATP = N(1)-(5-phospho-beta-D-ribosyl)glycinamide + ADP + phosphate + H(+) [RHEA:17453]
  N(1)-(5-phospho-beta-D-ribosyl)glycinamide + (6R)-10-formyltetrahydrofolate = N(2)-formyl-N(1)-(5-phospho-beta-D-ribosyl)glycinamide + (6S)-5,6,7,8-tetrahydrofolate + H(+) [RHEA:15053]

Sub-pathway: IMP from 5-formamido-1-(5-phospho-D-ribosyl)imidazole-4-carboxamide
Step 1 of 1: IMP cyclohydrolase (EC 3.5.4.10); phosphoribosylaminoimidazolecarboxamide formyltransferase (EC 2.1.2.3). Genes: TSAR_004825 (A0A232FCX1)
  IMP + H2O = 5-formamido-1-(5-phospho-D-ribosyl)imidazole-4-carboxamide [RHEA:18445]
  (6R)-10-formyltetrahydrofolate + 5-amino-1-(5-phospho-beta-D-ribosyl)imidazole-4-carboxamide = 5-formamido-1-(5-phospho-D-ribosyl)imidazole-4-carboxamide + (6S)-5,6,7,8-tetrahydrofolate [RHEA:22192]
  10-formyldihydrofolate + 5-amino-1-(5-phospho-beta-D-ribosyl)imidazole-4-carboxamide = 5-formamido-1-(5-phospho-D-ribosyl)imidazole-4-carboxamide + 7,8-dihydrofolate [RHEA:59144]

Sub-pathway: N(1)-(5-phospho-D-ribosyl)glycinamide from 5-phospho-alpha-D-ribose 1-diphosphate
Step 1 of 2: amidophosphoribosyltransferase (EC 2.4.2.14). Genes: TSAR_013461 (A0A232F9R7)
  5-phospho-beta-D-ribosylamine + L-glutamate + diphosphate = 5-phospho-alpha-D-ribose 1-diphosphate + L-glutamine + H2O [RHEA:14905]

Not placed at a step:
Other members. Genes: TSAR_013467 (A0A232FBA9)
